Organism: Granulicatella adiacens ATCC 49175. Proteins placed by automatic annotation (unreviewed entries).

Sub-pathway: L-threonine from L-aspartate
Step 1 of 5: aspartate kinase (EC 2.7.2.4). Genes: HMPREF0444_0214 (C8NE69)
  L-aspartate + ATP = 4-phospho-L-aspartate + ADP [RHEA:23776]
Step 2 of 5: aspartate-semialdehyde dehydrogenase (EC 1.2.1.11). Genes: asd (HMPREF0444_1113, C8NGR8)
  L-aspartate 4-semialdehyde + phosphate + NADP(+) = 4-phospho-L-aspartate + NADPH + H(+) [RHEA:24284]
Step 3 of 5: homoserine dehydrogenase (EC 1.1.1.3). Genes: hom (HMPREF0444_0697, C8NFK2)
  L-homoserine + NADP(+) = L-aspartate 4-semialdehyde + NADPH + H(+) [RHEA:15761]
Step 4 of 5: homoserine kinase (EC 2.7.1.39). Genes: thrB (HMPREF0444_0696, C8NFK1)
  L-homoserine + ATP = O-phospho-L-homoserine + ADP + H(+) [RHEA:13985]

Pathway: L-threonine biosynthesis (amino-acid biosynthesis) in Granulicatella adiacens ATCC 49175.
